L-serine biosynthesis in Coemansia reversa NRRL 1564

Class: Amino-acid biosynthesis. Proteins placed by automatic annotation (unreviewed entries).

Sub-pathway: L-serine from 3-phospho-D-glycerate
Step 1 of 3: phosphoglycerate dehydrogenase (EC 1.1.1.95). Genes: COEREDRAFT_78957 (A0A2G5BKW0)
  (2R)-3-phosphoglycerate + NAD(+) = 3-phosphooxypyruvate + NADH + H(+) [RHEA:12641]
Step 2 of 3: phosphoserine transaminase (EC 2.6.1.52). Genes: COEREDRAFT_79717 (A0A2G5BIA3)
  O-phospho-L-serine + 2-oxoglutarate = 3-phosphooxypyruvate + L-glutamate [RHEA:14329]
  4-(phosphooxy)-L-threonine + 2-oxoglutarate = (R)-3-hydroxy-2-oxo-4-phosphooxybutanoate + L-glutamate [RHEA:16573]

Not placed at a step:
Other members. Genes: COEREDRAFT_40179 (A0A2G5BG79)
